UDP-alpha-D-glucuronate biosynthesis in Sylvietta virens

Class: Nucleotide-sugar biosynthesis. Proteins placed by automatic annotation (unreviewed entries).

Sub-pathway: UDP-alpha-D-glucuronate from UDP-alpha-D-glucose
Step 1 of 1: UDP-glucose 6-dehydrogenase (EC 1.1.1.22). Genes: Ugdh (SYLVIR_R11890, A0A7L0KT60)
  UDP-alpha-D-glucose + 2 NAD(+) + H2O = UDP-alpha-D-glucuronate + 2 NADH + 3 H(+) [RHEA:23596]
